Organism: Salvia bowleyana
Source: MapMan bin assignment (PLAZA 5.0)

Genes assigned to this bin (1):
- SalBow3G0226

MapMan bin: Protein biosynthesis > translation initiation > eIF2A-eIF5B initiator tRNA carrier complex > component eIF2A
Identifier: 17.4.3.1
Parent bin: Protein biosynthesis > translation initiation > eIF2A-eIF5B initiator tRNA carrier complex
